# Aminobenzoate degradation - Croceicoccus naphthovorans
KEGG pathway cna00627
Organism: Croceicoccus naphthovorans (Prokaryotes > Bacteria > Alphaproteobacteria > Croceicoccus)
Derived from the reference map by orthology, which does not show that the pathway is active here.
Only part of this genome's gene assignments is listed here.
Class: Metabolism > Xenobiotics biodegradation and metabolism

Reactions
* Anthranilate => Catechol. Anthranilate + Oxygen + NADH + H+ <=> Catechol + Ammonia + CO2 + NAD+ (R00823, EC 1.14.12.1). Catalysed by anthranilate 1,2-dioxygenase large subunit: AB433_18065, AB433_18165, AB433_18200; anthranilate 1,2-dioxygenase small subunit: AB433_10435, AB433_18160, AB433_18195.
* Anthranilate => Catechol. Anthranilate + Oxygen + NADPH + H+ <=> Catechol + Ammonia + CO2 + NADP+ (R00825, EC 1.14.12.1). Catalysed by anthranilate 1,2-dioxygenase large subunit: AB433_18065, AB433_18165, AB433_18200; anthranilate 1,2-dioxygenase small subunit: AB433_10435, AB433_18160, AB433_18195.
* Nitrobenzene => Catechol. Nitrobenzene + Oxygen + NADH + H+ <=> Catechol + Nitrite + NAD+ (R07706, EC 1.14.12.23). Catalysed by naphthalene 1,2-dioxygenase subunit alpha: AB433_10400, AB433_18005.
* Crotonoyl-CoA => (S)-3-Hydroxybutanoyl-CoA. (S)-3-Hydroxybutanoyl-CoA <=> Crotonoyl-CoA + H2O (R03026, EC 4.2.1.17). Catalysed by enoyl-CoA hydratase: AB433_14370.
